Organism: Flavobacterium akiainvivens. Proteins placed by automatic annotation (unreviewed entries).

Sub-pathway: L-glutamate from L-proline
Step 2 of 2: L-glutamate gamma-semialdehyde dehydrogenase (EC 1.2.1.88). Genes: AM493_11425 (A0A0M8MBE2)
  L-glutamate 5-semialdehyde + NAD(+) + H2O = L-glutamate + NADH + 2 H(+) [RHEA:30235]

Pathway: L-proline degradation into L-glutamate (amino-acid degradation) in Flavobacterium akiainvivens.
